S-adenosyl-L-methionine biosynthesis in Actinopolymorpha singaporensis

Class: Amino-acid biosynthesis. Proteins placed by automatic annotation (unreviewed entries).

Sub-pathway: S-adenosyl-L-methionine from L-methionine
Step 1 of 1: methionine adenosyltransferase (EC 2.5.1.6). Genes: metK (SAMN04489717_4111, A0A1H1VKU0)
  L-methionine + ATP + H2O = S-adenosyl-L-methionine + phosphate + diphosphate [RHEA:21080]
